Heme A biosynthesis in Limimaricola soesokkakensis

Class: Porphyrin-containing compound metabolism. Proteins placed by automatic annotation (unreviewed entries).

Sub-pathway: heme A from heme O
Step 1 of 1: heme a synthase (EC 1.17.99.9). Genes: ctaA (CLV79_10626, A0A1X6ZHW4)
  Fe(II)-heme o + 2 A + H2O = Fe(II)-heme a + 2 AH2 [RHEA:63388]
